Cyanate degradation

Organism: Oryza sativa Indica Group
Source: Plant Reactome R-OSI-1119586; GO: cyanate catabolic process (GO:0009440)

Inferred computationally, by protein orthology, from the curated rice pathway; names of forms and residue numbers follow that pathway's proteins.

Part of: Inorganic nutrients metabolism

Steps in order:

Step 1. Cyanate lyase
Equation: HCO3- + cyanate + H+ -> CO2 + carbamate
Compartment: cytosol
Catalysed by: CYN, cyanate hydratase activity (EC 4.2.1.104)
Where:
  HCO3- = hydrogencarbonate
Leads to: step 2

Step 2. carbonic anhydrase
Equation: CO2 + H2O -> HCO3-
Compartment: cytosol
Catalysed by: carbonate dehydratase, carbonate dehydratase activity (EC 4.2.1.1)
Where:
  carbonate dehydratase = any of BGIOSGA008359, Homologues of bifunctional monodehydroascorbate reductase and carbonic anhydrasenectarin-3 precursor (LOC_OS04G33660), BGIOSGA028695, BGIOSGA026834, BGIOSGA026831, BGIOSGA029643, BGIOSGA037005, BGIOSGA004082, BGIOSGA029624
  Homologues of bifunctional monodehydroascorbate reductase and carbonic anhydrasenectarin-3 precursor (LOC_OS04G33660) = any of BGIOSGA016030, BGIOSGA016359

Genes (11): BGIOSGA004082, BGIOSGA008359, BGIOSGA016030, BGIOSGA016359, BGIOSGA026831, BGIOSGA026834, BGIOSGA028695, BGIOSGA029624, BGIOSGA029643, BGIOSGA037005, CYN